Protein biosynthesis > ribosome biogenesis > small ribosomal subunit (SSU) > SSU proteome > component uS19
Oryza sativa Japonica Group, MapMan bin assignment (MapMan store resource 541)

Identifier: 17.1.3.1.23
Parent bin: Protein biosynthesis > ribosome biogenesis > small ribosomal subunit (SSU) > SSU proteome

Genes assigned to this bin (2):
- LOC_Os07g08660
- LOC4334438 (small ribosomal subunit protein uS19-like)
